Limnobacter_thiooxidans (zimmermann-kogadeeva-group/Practical_Metabolic_modelling): Alternate Carbon Metabolism
Organism: Limnobacter thiooxidans
70 reactions and 59 genes.
The model file names no subsystems; reactions are grouped by the subsystem or pathway that their identifiers have in BiGG, VMH, KEGG or MetaCyc, so a group may be only a fragment of its pathway.

1. S-Propane-1,2-diol facilitated transport (12PPDt)
   (S)-Propane-1,2-diol [extracellular space] <-> (S)-Propane-1,2-diol [cytosol]
   Genes: contig_1_225

2. Lacaldehyde reductase (S-propane-1,2-diol forming) (LCARS), EC 1.1.1.77
   H+ + L-Lactaldehyde + Nicotinamide adenine dinucleotide - reduced <-> (S)-Propane-1,2-diol + Nicotinamide adenine dinucleotide  (cytosol)
   Genes: contig_1_762

3. 5-keto-D-gluconate 5-reductase (5DKGR)
   D-Gluconate + Nicotinamide adenine dinucleotide <-> 5-Dehydro-D-gluconate + H+ + Nicotinamide adenine dinucleotide - reduced  (cytosol)
   Genes: contig_1_156

4. N-acetylmuramate 6-phosphate hydrolase (ACM6PH), EC 4.2.1.126
   N-acetylmuramate 6-phosphate + H2O -> N-Acetyl-D-glucosamine 6-phosphate + D-Lactate  (cytosol)

5. N-acetylglucosamine-6-phosphate deacetylase (AGDC), EC 3.5.1.25
   N-Acetyl-D-glucosamine 6-phosphate + H2O -> Acetate + D-Glucosamine 6-phosphate  (cytosol)

6. N-acetylmannosamine 6-phosphate epimerase (AMANAPEr), EC 5.1.3.9
   N-Acetyl-D-mannosamine 6-phosphate <-> N-Acetyl-D-glucosamine 6-phosphate  (cytosol)

7. Alcohol dehydrogenase (glycerol) (ALCD19), EC 1.1.1.21, 1.1.1.72
   D-Glyceraldehyde + H+ + Nicotinamide adenine dinucleotide - reduced <-> Glycerol + Nicotinamide adenine dinucleotide  (cytosol)
   Genes: contig_1_2054 or contig_1_762

8. Glycerol kinase (GLYK), EC 2.7.1.30
   ATP + Glycerol -> ADP + Glycerol 3-phosphate + H+  (cytosol)
   Genes: contig_1_1639

9. Glycerol-3-phosphate dehydrogenase (NADP) (G3PD2), EC 1.1.1.94
   Glycerol 3-phosphate + Nicotinamide adenine dinucleotide phosphate <-> Dihydroxyacetone phosphate + H+ + Nicotinamide adenine dinucleotide phosphate - reduced  (cytosol)
   Genes: contig_1_2676

10. L-fuculose 1-phosphate aldolase (FCLPA), EC 4.1.2.17
   L-Fuculose 1-phosphate <-> Dihydroxyacetone phosphate + L-Lactaldehyde  (cytosol)
   Genes: contig_1_237

11. Alcohol dehydrogenase (butanol) (ALCD4), EC 1.1.1.-
   Butanol + Nicotinamide adenine dinucleotide <-> Butanal + H+ + Nicotinamide adenine dinucleotide - reduced  (cytosol)
   Genes: contig_1_762

12. Aldehyde dehydrogenase (phenylacetaldehyde, NAD) (ALDD19xr), EC 1.2.1.39, 1.2.1.5
   H2O + Nicotinamide adenine dinucleotide + Phenylacetaldehyde <-> 2 H+ + Nicotinamide adenine dinucleotide - reduced + Phenylacetic acid  (cytosol)
   Genes: contig_1_717

13. Aldehyde dehydrogenase (propanal, NADP) (ALDD3y)
   H2O + Nicotinamide adenine dinucleotide phosphate + Propanal -> 2 H+ + Nicotinamide adenine dinucleotide phosphate - reduced + Propionate (n-C3:0)  (cytosol)
   Genes: contig_1_1854

14. Acetate-CoA ligase (ADP-forming) (ACCOAL), EC 6.2.1.13
   ATP + Coenzyme A + Propionate (n-C3:0) -> ADP + Phosphate + Propanoyl-CoA  (cytosol)
   Genes: contig_1_1958

15. 2-methylcitrate synthase (MCITS), EC 2.3.3.5
   H2O + Oxaloacetate + Propanoyl-CoA -> 2-Methylcitrate + Coenzyme A + H+  (cytosol)
   Genes: contig_1_1729

16. 2-methylcitrate dehydratase (MCITD), EC 4.2.1.79
   2-Methylcitrate -> Cis-2-Methylaconitate + H2O  (cytosol)

17. 2-methylisocitrate dehydratase (MICITDr), EC 4.2.1.99
   Cis-2-Methylaconitate + H2O <-> Methylisocitrate  (cytosol)
   Genes: contig_1_1730 or contig_1_1734 or contig_1_1739

18. Methylisocitrate lyase (MCITL2), EC 4.1.3.30
   Methylisocitrate <-> Pyruvate + Succinate  (cytosol)
   Genes: contig_1_1728

19. 3-oxoacid CoA-transferase (Succinyl-CoA: 3-methylbutanoate) (OCOAT2r)
   3-Methylbutanoic acid + Succinyl-CoA <-> Isovaleryl-CoA + Succinate  (cytosol)

20. 3-Methylbutanoyl-CoA:(acceptor) 2,3-oxidoreductase (MBCOAi), EC 1.3.8.4, 1.3.8.7, 1.3.99.10
   Flavin adenine dinucleotide oxidized + Isovaleryl-CoA <-> 3-Methylbut-2-enoyl-CoA + Flavin adenine dinucleotide reduced  (cytosol)
   Genes: contig_1_2716

21. Propanoyl-CoA:NADP+ 2-oxidoreductase (PCNO), EC 1.3.1.-, 1.3.1.84
   Nicotinamide adenine dinucleotide phosphate + Propanoyl-CoA <-> H+ + Nicotinamide adenine dinucleotide phosphate - reduced + Propenoyl-CoA  (cytosol)
   Genes: contig_1_2401

22. Phosphate acetyltransferase (PTA2), EC 2.3.1.222, 2.3.1.8
   Phosphate + Propanoyl-CoA -> Coenzyme A + Propanoyl phosphate  (cytosol)
   Genes: contig_1_2188

23. Propionate kinase (PPAKr), EC 2.7.2.15
   ADP + Propanoyl phosphate <-> ATP + Propionate (n-C3:0)  (cytosol)

24. L-ascorbate 6-phosphate lactonase (ASCBPL), EC 3.1.1.-
   L-ascorbate-6-phosphate + H2O -> 3-keto-L-gulonate-6-phosphate + H+  (cytosol)
   Genes: contig_1_1579

25. 3-keto-L-gulonate 6-phosphate decarboxylase (KG6PDC), EC 4.1.1.85
   3-keto-L-gulonate-6-phosphate + H+ -> CO2 + L-Xylulose 5-phosphate  (cytosol)

26. L-xylulose 5-phosphate 3-epimerase (X5PL3E), EC 5.-.-.-, 5.1.3.22
   L-Xylulose 5-phosphate -> L-Ribulose 5-phosphate  (cytosol)

27. L-ribulose-phosphate 4-epimerase (RBP4E), EC 5.1.3.4
   L-Ribulose 5-phosphate <-> D-Xylulose 5-phosphate  (cytosol)

28. Acetyl-CoA:butyrate-CoA transferase (BUTCT), EC 2.8.3.8
   Acetyl-CoA + Butyrate (n-C4:0) -> Acetate + Butanoyl-CoA  (cytosol)

29. 3,5-cyclic-nucleotide phosphodiesterase (CDGUNPD)
   Cyclic diguanosine monophosphate + H2O -> 5-Phosphoguanylyl(3->5)guanosine + H+  (cytosol)
   Genes: contig_1_1228 or contig_1_2262 or contig_1_473 or contig_1_514 or contig_1_541 or contig_1_626 or contig_1_666

30. Cinnamate dioxygenase (CINNDO), EC 1.14.12.19
   Trans-Cinnamate + H+ + Nicotinamide adenine dinucleotide - reduced + O2 -> Cis-3-(3-carboxyethenyl)-3,5-cyclohexadiene-1,2-diol + Nicotinamide adenine dinucleotide  (cytosol)
   Genes: contig_1_1849

31. 2,3-dihydroxycinnamate dehydrogenase (DHCIND), EC 1.3.1.87
   Cis-3-(3-carboxyethenyl)-3,5-cyclohexadiene-1,2-diol + Nicotinamide adenine dinucleotide -> 2,3-dihydroxicinnamic acid + H+ + Nicotinamide adenine dinucleotide - reduced  (cytosol)

32. 2,3-dihydroxycinnamate 1,2-dioxygenase (DHCINDO), EC 1.13.11.16
   2,3-dihydroxicinnamic acid + O2 -> H+ + 2-hydroxy-6-ketononatrienedioate  (cytosol)

33. 2-hydroxy-6-ketononotrienedioate hydrolase (HKNTDH), EC 3.7.1.14
   H2O + 2-hydroxy-6-ketononatrienedioate -> Fumarate + H+ + 2-Oxopent-4-enoate  (cytosol)
   Genes: contig_1_718

34. 2-oxopent-4-enoate hydratase (OP4ENH), EC 4.2.1.80
   H2O + 2-Oxopent-4-enoate -> 4-Hydroxy-2-oxopentanoate  (cytosol)
   Genes: contig_1_719

35. 4-hydroxy-2-oxopentanoate aldolase (HOPNTAL), EC 4.1.2.n4, 4.1.3.39
   4-Hydroxy-2-oxopentanoate -> Acetaldehyde + Pyruvate  (cytosol)
   Genes: contig_1_721

36. Aldehyde dehydrogenase (acetaldehyde, NAD) (ALDD2x), EC 1.2.1.3, 1.2.1.5
   Acetaldehyde + H2O + Nicotinamide adenine dinucleotide -> Acetate + 2 H+ + Nicotinamide adenine dinucleotide - reduced  (cytosol)
   Genes: contig_1_711

37. Aldehyde dehydrogenase (acetaldehyde, NADP) (ALDD2y), EC 1.2.1.-, 1.2.1.4, 1.2.1.5
   Acetaldehyde + H2O + Nicotinamide adenine dinucleotide phosphate -> Acetate + 2 H+ + Nicotinamide adenine dinucleotide phosphate - reduced  (cytosol)
   Genes: contig_1_1854 or contig_1_711

38. Dihydroxyacetone phosphotransferase (DHAPT), EC 2.7.1.121
   Dihydroxyacetone + Phosphoenolpyruvate -> Dihydroxyacetone phosphate + Pyruvate  (cytosol)
   Genes: contig_1_187 and contig_1_188

39. D(-)-tartrate dehydratase (DTARTD), EC 4.2.1.81
   D-tartrate -> H2O + Oxaloacetate  (cytosol)
   Genes: contig_1_537

40. Formyl-CoA Transferase (FORCT), EC 2.8.3.16
   Formyl-CoA(4-) + Oxalate <-> Formate + Oxalyl-CoA  (cytosol)
   Genes: contig_1_621

41. Glycerol-2-phosphate phosphatase (G2PP), EC 3.1.3.19
   Glycerol 2-phosphate + H2O -> Glycerol + Phosphate  (cytosol)
   Genes: contig_1_1169

42. Gamma-glutamyl-gamma-aminobutyric acid hydrolase (GGGABAH), EC 3.5.1.94
   Gamma-glutamyl-gamma aminobutyric acid + H2O -> 4-Aminobutanoate + L-Glutamate  (cytosol)
   Genes: contig_1_772

43. Gamma glutamyl putrescine synthase (GGPTRCS), EC 6.3.1.11
   ATP + L-Glutamate + Putrescine -> ADP + Gamma-glutamyl-putrescine + H+ + Phosphate  (cytosol)

44. Gamma glutamyl putrescine oxidase (GGPTRCO)
   Gamma-glutamyl-putrescine + H2O + O2 -> Gamma-glutamyl-gamma-butyraldehyde + Hydrogen peroxide + Ammonium  (cytosol)

45. Galactitol-1-phosphate dehydrogenase (GLTPD), EC 1.1.1.251
   Galactitol 1-phosphate + Nicotinamide adenine dinucleotide <-> H+ + Nicotinamide adenine dinucleotide - reduced + D-Tagatose 6-phosphate  (cytosol)

46. 3-hydroxyadipyl-CoA dehydrogenase (NAD+) (HADPCOADH3), EC 1.1.1.157, 1.1.1.35
   (3S)-3-Hydroxyadipyl-CoA + Nicotinamide adenine dinucleotide <-> H+ + Nicotinamide adenine dinucleotide - reduced + 3-Oxoadipyl-CoA  (cytosol)

47. 3-phosphohydroxypyruvate phosphatase (HPYRP)
   3-Phosphohydroxypyruvate + H2O -> Hydroxypyruvate + Phosphate  (cytosol)
   Genes: contig_1_2214

48. Hydroxypyruvate isomerase (HPYRI), EC 5.3.1.22
   Hydroxypyruvate <-> 2-Hydroxy-3-oxopropanoate  (cytosol)
   Genes: contig_1_2953

49. Tartronate semialdehyde reductase (TRSARr), EC 1.1.1.60
   2-Hydroxy-3-oxopropanoate + H+ + Nicotinamide adenine dinucleotide - reduced <-> (R)-Glycerate + Nicotinamide adenine dinucleotide  (cytosol)
   Genes: contig_1_2231

50. Hydroxypyruvate reductase (NADH) (HPYRRx), EC 1.1.1.26, 1.1.1.29, 1.1.1.81
   H+ + Hydroxypyruvate + Nicotinamide adenine dinucleotide - reduced -> (R)-Glycerate + Nicotinamide adenine dinucleotide  (cytosol)
   Genes: contig_1_474

51. Hydroxypyruvate reductase (NADPH) (HPYRRy), EC 1.1.1.79, 1.1.1.81
   H+ + Hydroxypyruvate + Nicotinamide adenine dinucleotide phosphate - reduced -> (R)-Glycerate + Nicotinamide adenine dinucleotide phosphate  (cytosol)
   Genes: contig_1_2390

52. Malate decarboxylating oxidoreductase (decarboxylating) (MALDDH), EC 1.1.1.83
   D-Malate + Nicotinamide adenine dinucleotide -> CO2 + Nicotinamide adenine dinucleotide - reduced + Pyruvate  (cytosol)
   Genes: contig_1_806

53. Methylmalonyl-CoA mutase (MMM)
   Succinyl-CoA -> (S)-Methylmalonyl-CoA  (cytosol)
   Genes: contig_1_192

54. Methylmalonyl-CoA decarboxylase (MMCD), EC 4.1.1.41, 4.1.1.9
   H+ + (S)-Methylmalonyl-CoA -> CO2 + Propanoyl-CoA  (cytosol)

55. Methylmalonyl-CoA epimerase (MME), EC 5.1.99.1
   (R)-Methylmalonyl-CoA <-> (S)-Methylmalonyl-CoA  (cytosol)
   Genes: contig_1_2448

56. Methylmalonyl-CoA mutase (MMM2), EC 5.4.99.2
   Succinyl-CoA -> (R)-Methylmalonyl-CoA  (cytosol)
   Genes: contig_1_192

57. Phosphoglycolate phosphatase (PGLYCP), EC 3.1.3.18
   2-Phosphoglycolate + H2O -> Glycolate + Phosphate  (cytosol)
   Genes: contig_1_1403 or contig_1_2044 or contig_1_2408 or contig_1_681

58. Glycolate oxidase (GLYCTO2)
   Glycolate + Ubiquinone-8 -> Glyoxylate + Ubiquinol-8  (cytosol)
   Genes: contig_1_2293 and contig_1_2294 and contig_1_2295

59. Glycolate oxidase (GLYCTO3)
   Glycolate + Menaquinone 8 -> Glyoxylate + Menaquinol 8  (cytosol)
   Genes: contig_1_661 or (contig_1_2293 and contig_1_2294 and contig_1_2295)

60. Glycolate oxidase (GLYCTO4)
   2-Demethylmenaquinone 8 + Glycolate -> 2-Demethylmenaquinol 8 + Glyoxylate  (cytosol)
   Genes: contig_1_2293 and contig_1_2294 and contig_1_2295

61. Phosphoglucomutase (PGMT), EC 5.4.2.2, 5.4.2.5, 5.4.2.8
   D-Glucose 1-phosphate <-> D-Glucose 6-phosphate  (cytosol)
   Genes: contig_1_534

62. Phosphomannomutase (PMANM), EC 5.4.2.8
   D-Mannose 1-phosphate <-> D-Mannose 6-phosphate  (cytosol)
   Genes: contig_1_534

63. Mannose-6-phosphate isomerase (MAN6PI), EC 5.3.1.8
   D-Mannose 6-phosphate <-> D-Fructose 6-phosphate  (cytosol)
   Genes: contig_1_2557

64. Sorbitol-6-phosphate dehydrogenase (SBTPD), EC 1.1.1.140
   Nicotinamide adenine dinucleotide + D-Sorbitol 6-phosphate <-> D-Fructose 6-phosphate + H+ + Nicotinamide adenine dinucleotide - reduced  (cytosol)

65. Phosphopentomutase (PPM), EC 5.4.2.2, 5.4.2.7
   Alpha-D-Ribose 1-phosphate <-> Alpha-D-Ribose 5-phosphate  (cytosol)
   Genes: contig_1_534

66. Taurine dioxygenase (TAUDO), EC 1.14.11.17
   2-Oxoglutarate + O2 + Taurine -> Aminoacetaldehyde + CO2 + H+ + Sulfite + Succinate  (cytosol)

67. Trehalose-phosphatase (TRE6PP), EC 3.1.3.12
   H2O + Alpha,alpha'-Trehalose 6-phosphate -> Phosphate + Trehalose  (cytosol)

68. Maltose trehalose isomerase (MTI), EC 5.4.99.16
   Trehalose <-> Maltose  (cytosol)

69. UDPglucose 4-epimerase (UDPG4E), EC 5.1.3.2
   UDPglucose <-> UDPgalactose  (cytosol)
   Genes: contig_1_2612 or contig_1_2622 or contig_1_381

70. Acyl-CoA dehydrogenase (pentanoyl-CoA) (VCOAD)
   Flavin adenine dinucleotide oxidized + Pentanoyl-CoA <-> Flavin adenine dinucleotide reduced + Pent-2-enoyl-CoA  (cytosol)
   Genes: contig_1_1106